Gut microbiome atlas model msp_0165: Steroid hormone biosynthesis
Organism: unclassified Lachnospiraceae (metagenomic species pangenome msp_0165)
5 reactions.
The model file names no subsystems; reactions are grouped by the subsystem or pathway that their identifiers have in BiGG, VMH, KEGG or MetaCyc, so a group may be only a fragment of its pathway.

1. Estrone 3-sulfate sulfohydrolase (rxn02798), EC 3.1.6.1
   H2O + Estrone 3-sulfate -> Sulfate + H+ + Estrone  (cytosol)

2. Cortolone:NAD+ oxidoreductase (rxn03301), EC 1.1.1.53
   NADH + H+ + Urocortisone -> NAD + Cortolone  (cytosol)

3. Cortol:NAD+ oxidoreductase (rxn03304), EC 1.1.1.53
   NADH + H+ + Urocortisol -> NAD + Cortol  (cytosol)

4. 3alpha,20alpha,21-Trihydroxy-5beta-pregnane-11-one:NAD+ (rxn03313), EC 1.1.1.53
   NADH + H+ + 5beta-Pregnane-3alpha,21-diol-11,20-dione -> NAD + 3alpha,20alpha,21-Trihydroxy-5beta-pregnane-11-one  (cytosol)

5. Pregnanediol:NAD+ oxidoreductase (rxn03316), EC 1.1.1.53
   NADH + H+ + 3alpha-Hydroxy-5beta-pregnane-20-one -> NAD + Diol  (cytosol)